A KEGG organism pathway
Organism: Gemella sanguinis (Prokaryotes > Bacteria > Bacilli > Gemella)
Projected from a reference pathway through KEGG orthologs, so not all of it need apply to this organism.
Only part of this genome's gene assignments is listed here.

## Reaction sequence 1
Step 1: L-Serine <=> O-Acetyl-L-serine. L-Serine + Acetyl-CoA <=> O-Acetyl-L-serine + CoA (R00586, EC 2.3.1.30). Catalysed by serine O-acetyltransferase: cysE (FOC50_05470).
Step 2: O-Acetyl-L-serine + Hydrogen sulfide => L-Cysteine. O-Acetyl-L-serine + Hydrogen sulfide <=> L-Cysteine + Acetate (R00897, EC 2.5.1.47). Catalysed by cysteine synthase: cysK (FOC50_05465).

## Reaction sequence 2 (genes listed for only part of it)
Step 1: L-Aspartate => 4-Phospho-L-aspartate. Reaction R00480.
Step 2: 4-Phospho-L-aspartate => L-Aspartate 4-semialdehyde. L-Aspartate 4-semialdehyde + Orthophosphate + NADP+ <=> 4-Phospho-L-aspartate + NADPH + H+ (R02291, EC 1.2.1.11). Catalysed by aspartate-semialdehyde dehydrogenase: asd (FOC50_06715).
Step 3: L-Aspartate 4-semialdehyde <=> L-Homoserine. L-Homoserine + NAD+ <=> L-Aspartate 4-semialdehyde + NADH + H+ (R01773, EC 1.1.1.3). Catalysed by homoserine dehydrogenase: FOC50_06730. Alternatively: L-Homoserine + NADP+ <=> L-Aspartate 4-semialdehyde + NADPH + H+ (R01775, EC 1.1.1.3). Catalysed by homoserine dehydrogenase: FOC50_06730.
Step 4: L-Homoserine <=> O-Succinyl-L-homoserine. Succinyl-CoA + L-Homoserine <=> CoA + O-Succinyl-L-homoserine (R01777, EC 2.3.1.46). Catalysed by homoserine O-succinyltransferase/O-acetyltransferase: metA (FOC50_06305).
Step 5: O-Succinyl-L-homoserine => L-Cystathionine. Reaction R03260.
Step 6: From the product of step 3: L-Homoserine => O-Phospho-L-homoserine. Reaction R01771.
Step 7: O-Phospho-L-homoserine => L-Cystathionine. Reaction R13363.
Step 8: L-Cystathionine => L-Homocysteine. L-Cystathionine + H2O <=> L-Homocysteine + Ammonia + Pyruvate (R01286, EC 4.4.1.13). Catalysed by cysteine-S-conjugate beta-lyase: FOC50_07735.
Step 9: L-Homocysteine => L-Methionine. Reaction R00946 or R04405.

## Further reactions
5'-Methylthioadenosine => 5-Methylthio-D-ribose. 5'-Methylthioadenosine + H2O <=> Adenine + 5-Methylthio-D-ribose (R01401, EC 3.2.2.9). Catalysed by adenosylhomocysteine nucleosidase: mtnN (FOC50_05780).
5'-Methylthioadenosine => S-Methyl-5-thio-D-ribose 1-phosphate. 5'-Methylthioadenosine + Orthophosphate <=> Adenine + S-Methyl-5-thio-D-ribose 1-phosphate (R01402, EC 2.4.2.28). Catalysed by purine-nucleoside/S-methyl-5'-thioadenosine phosphorylase / adenosine deaminase: pgeF (FOC50_03490).
4-Methylthio-2-oxobutanoic acid <=> L-Methionine. L-Glutamine + 4-Methylthio-2-oxobutanoic acid <=> 2-Oxoglutaramate + L-Methionine (R12507, EC 2.6.1.117). Catalysed by L-glutamine---4-(methylsulfanyl)-2-oxobutanoate aminotransferase: FOC50_07055.
S-Adenosyl-L-homocysteine => S-Ribosyl-L-homocysteine. S-Adenosyl-L-homocysteine + H2O <=> S-Ribosyl-L-homocysteine + Adenine (R00194, EC 3.2.2.9). Catalysed by adenosylhomocysteine nucleosidase: mtnN.
S-Ribosyl-L-homocysteine => L-Homocysteine. S-Ribosyl-L-homocysteine <=> (S)-4,5-Dihydroxypentane-2,3-dione + L-Homocysteine (R01291, EC 4.4.1.21). Catalysed by S-ribosylhomocysteine lyase: FOC50_01145.
S-Adenosyl-L-methionine => S-Adenosyl-L-homocysteine. S-Adenosyl-L-methionine + DNA cytosine <=> S-Adenosyl-L-homocysteine + 5-Methylcytosine in DNA (R04858, EC 2.1.1.37). Catalysed by DNA (cytosine-5)-methyltransferase 1: dcm (FOC50_00565), dcm (FOC50_05585).
L-Homoserine => O-Acetyl-L-homoserine. Acetyl-CoA + L-Homoserine <=> CoA + O-Acetyl-L-homoserine (R01776, EC 2.3.1.31). Catalysed by homoserine O-succinyltransferase/O-acetyltransferase: metA.
L-Cysteine <=> Pyruvate. L-Cysteine + H2O <=> Hydrogen sulfide + Pyruvate + Ammonia (R00782, EC 4.4.1.13). Catalysed by cysteine-S-conjugate beta-lyase: FOC50_07735.
L-Cystine => Thiocysteine. L-Cystine + H2O <=> Pyruvate + Ammonia + Thiocysteine (R02408, EC 4.4.1.13). Catalysed by cysteine-S-conjugate beta-lyase: FOC50_07735.
L-Serine => Dehydroalanine. L-Serine <=> Dehydroalanine + H2O (R00590, EC 4.3.1.17). Catalysed by L-serine dehydratase: sdaAA (FOC50_00980), sdaAB (FOC50_00985).
O-Phospho-L-serine => L-Cysteine. O-Phospho-L-serine + Hydrogen sulfide <=> L-Cysteine + Orthophosphate (R07274, EC 2.5.1.47). Catalysed by cysteine synthase: cysK.

This pathway is Cysteine and methionine metabolism - Gemella sanguinis.
KEGG pathway gsa00270
Class: Metabolism > Amino acid metabolism

Cysteine and methionine are sulfur-containing amino acids. Cysteine is synthesized from serine through different pathways in different organism groups. In bacteria and plants, cysteine is converted from serine (via acetylserine) by transfer of hydrogen sulfide. In animals, methionine-derived homocysteine is used as sulfur source and its condensation product with serine (cystathionine) is converted to cysteine. Cysteine is metabolized to pyruvate in multiple routes. Methionine is an essential amino acid, which animals cannot synthesize. In bacteria and plants, methionine is synthesized from aspartate. S-Adenosylmethionine (SAM), synthesized from methionine and ATP, is a methyl group donor in many important transfer reactions including DNA methylation for regulation of gene expression. SAM may also be used to regenerate methionine in the methionine salvage pathway.

## Modules complete in this genome
Cysteine biosynthesis, serine => cysteine (M00021)
